Pathway: Flagellar assembly - Paraburkholderia graminis
KEGG pathway pgp02040
Organism: Paraburkholderia graminis (Prokaryotes > Bacteria > Betaproteobacteria > Paraburkholderia)
The steps and any description are KEGG's general ones. This genome's genes are matched to them by orthology.
Class: Cellular Processes > Cell motility

## Genes
* CUJ91_17085: flagellar hook-basal body complex protein FliE [K02408]
* CUJ91_17090: flagellar basal body M-ring protein FliF [K02409]
* CUJ91_17095: flagellar motor switch protein FliG [K02410]
* CUJ91_17100: flagellar assembly protein FliH [K02411]
* fliI (CUJ91_17105): flagellar protein export ATPase FliI [K02412; EC 7.4.2.8]
* fliJ (CUJ91_17110): flagellar export protein FliJ [K02413]
* CUJ91_17115: flagellar hook-length control protein FliK [K02414]
* CUJ91_17125: flagellar basal body-associated protein FliL [K02415]
* CUJ91_17130: flagellar motor switch protein FliM [K02416]
* CUJ91_17135: flagellar motor switch protein FliN [K02417]
* fliO (CUJ91_17140): flagellar biosynthetic protein FliO [K02418]
* fliP (CUJ91_17145): flagellar biosynthetic protein FliP [K02419]
* fliQ (CUJ91_17150): flagellar biosynthetic protein FliQ [K02420]
* fliR (CUJ91_17155): flagellar biosynthetic protein FliR [K02421]
* flhA (CUJ91_17260): flagellar biosynthesis protein FlhA [K02400]
* CUJ91_17265: flagellar type III secretion system protein FlhB [K02401]
* CUJ91_17220: flagellar basal body P-ring formation protein FlgA [K02386]
* CUJ91_17215: flagellar basal body rod protein FlgB [K02387]
* flgC (CUJ91_17210): flagellar basal body rod protein FlgC [K02388]
* CUJ91_17205: flagellar hook assembly protein FlgD [K02389]
* CUJ91_17200: flagellar hook protein FlgE [K02390]
* flgF (CUJ91_17195): flagellar basal-body rod protein FlgF [K02391]
* flgG (CUJ91_17190): flagellar basal-body rod protein FlgG [K02392]
* CUJ91_16295: flagellar biosynthesis protein FlgH [K02393]
* CUJ91_17185: flagellar basal body L-ring protein [K02393]
* CUJ91_17180: flagellar basal body P-ring protein FlgI [K02394]
* flgJ (CUJ91_17175): flagellar assembly peptidoglycan hydrolase FlgJ [K02395]
* CUJ91_17165: flagellar hook-associated protein FlgK [K02396]
* flgL (CUJ91_17160): flagellar hook-associated protein 3 [K02397]
* CUJ91_17400: flagellin [K02406]
* CUJ91_17405: flagellar hook protein FliD [K02407]
* fliS (CUJ91_17080): flagellar export chaperone FliS [K02422]
* CUJ91_17075: flagellar protein FliT [K02423]
* CUJ91_17410: flagellar protein FliT [K02423]
* motA (CUJ91_17335): flagellar motor stator protein MotA [K02556]
* motA (CUJ91_19620): flagellar motor stator protein MotA [K02556]
* CUJ91_27065: flagellar motor protein MotA [K02556]
* CUJ91_17330: motility protein MotB [K02557]
* CUJ91_19615: motility protein MotB [K02557]
* CUJ91_27060: motility protein B [K02557]
* flgM (CUJ91_17225): flagellar biosynthesis anti-sigma factor FlgM [K02398]
* CUJ91_17230: flagellar protein FlgN [K02399]
* CUJ91_07645: cystine ABC transporter substrate-binding protein [K02424]
* CUJ91_12100: amino acid ABC transporter substrate-binding protein [K02424]
* CUJ91_18885: RNA polymerase sigma factor RpoD [K03086]
* CUJ91_31075: RNA polymerase sigma factor RpoD [K03086]
* CUJ91_17345: flagellar transcriptional regulator FlhD [K02403]
* CUJ91_27265: flagellar transcriptional regulator FlhD [K02403]
* CUJ91_17340: flagellar transcriptional regulator FlhC [K02402]
* CUJ91_27270: flagellar transcriptional regulator FlhC [K02402]
* CUJ91_01930: RNA polymerase sigma-54 factor [K03092]
* CUJ91_22770: RNA polymerase sigma-54 factor [K03092]
* CUJ91_17245: RNA polymerase sigma factor FliA [K02405]
